MapMan bin: Multi-process regulation > Programmed Cell Death (PCD) system > vacuole-mediated cell death > metacaspase-like regulator (MCP1)
Species: Zoysia japonica ssp. nagirizaki
Database: MapMan bin assignment (PLAZA 5.0)
Identifier: 27.2.4.2
Parent bin: Multi-process regulation > Programmed Cell Death (PCD) system > vacuole-mediated cell death

Genes assigned to this bin (5):
- Zjn_sc00153.1.g00240.1.sm.mkhc
- Zjn_sc00153.1.g00280.1.sm.mk
- Zjn_sc00010.1.g00430.1.am.mk
- Zjn_sc01873.1.g00010.1.sm.mk
- Zjn_sc00153.1.g00270.1.am.mk
